Disorders of mitochondrial homeostatis, dynamics, protein import, and quality control
Danio rerio pathway, WikiPathways WP5504
This pathway was inferred from Homo sapiens pathway WP5504.gpml (WP5504_r141379) with a 96.0% conversion rate.
Classified as: mitochondrial disease pathway; disease pathway

This pathway lists several genes involved in mechanisms involved in disorders of mitochondrial homeostatis, dynamics, protein import, and quality control. This pathway was inspired by Figure 46.1 of Edition 5, Chapter 46 of the book of Blau (ISBN 9783030677268). Genes linked to a disease in this book chapter are depicted in red.

Interactions:
- afg3l2 leads to SPAX5 (dashed line)
- afg3l2 leads to SCA28 (dashed line)
- dnm1l leads to DLP1 deficiency (dashed line)
- mipep (mipepa) leads to COXPD31 (dashed line)
- aifm1 leads to COXPD6 (dashed line)
- pam16 leads to SMDMDM (dashed line)
- gdap1l1 leads to CMT2K (dashed line)
- gdap1l1 leads to CMT4A (dashed line)
- Mitochondrial dysfunction leads to Mitophagy
- agk leads to Sengers syndrome (dashed line)
- agk leads to Cataract 38 (AR) (dashed line)
- MFF (mffb) leads to MFF deficiency (dashed line)
- pitrm1 leads to Pitrilysin metallopeptidase 1 deficiency (dashed line)
- pitrm1 leads to SCAR30 (dashed line)
- stat2 leads to IMD44 (dashed line)
- c1qbp leads to COXPD33 (dashed line)
- pmpca leads to SCAR2 (dashed line)
- (afg3l2, aifm1, agk, c1qbp, CLPB, clpp, dnajc19, gfer, hspa9, hspd1, BX510654.2, lonp1, mipep (mipepa), pam16, pitrm1, pmpca, pmpcb, sfxn4, spg7, timm8a, timm50, timmdc1, xpnpep3) leads to (opa3, dnm1l, gdap1l1, MFF (mffb), stat2, trak1a, mfn2, opa1, slc25a46, yme1l1a, msto1)
- (opa3, dnm1l, gdap1l1, MFF (mffb), stat2, trak1a, mfn2, opa1, slc25a46, yme1l1a, msto1) leads to Degradation
- CLPB leads to MEGCANN (dashed line)
- pmpcb leads to MMDS6 (dashed line)
- clpp leads to PRLTS3 (dashed line)
- mfn2 leads to CMT2A2A (dashed line)
- mfn2 leads to CMT2A2B (dashed line)
- dnajc19 leads to MGCA5 (dashed line)
- sfxn4 leads to COXPD18 (dashed line)
- msto1 leads to MMYAT (dashed line)
- spg7 leads to Paraplegin Deficiency (dashed line)
- gfer leads to GFER deficiency (dashed line)
- opa1 leads to OPA1 (dashed line)
- opa1 leads to Behr syndrome (dashed line)
- timm8a leads to MTS (dashed line)
- hspa9 leads to SIDBA4 (dashed line)
- opa3 leads to MGA3 (dashed line)
- timm50 leads to MGCA9 (dashed line)
- timmdc1 leads to Mitochondrial complex I deficiency (dashed line)
- hspd1 leads to HLD4 (dashed line)
- hspd1 leads to SPG13 (dashed line)
- slc25a46 leads to HMSN6B (dashed line)
- xpnpep3 leads to NPHPL1 (dashed line)
- yme1l1a leads to OPA11 (dashed line)
- BX510654.2 leads to MGCA8 (dashed line)
- lonp1 leads to CODAS (dashed line)
- trak1a leads to Trafficking kinesin- binding protein 1 deficiency (dashed line)
- trak1a leads to EIEE68 (dashed line)
- rtn4ip1 stimulates [CoQ biosynthesis]
- [CoQ biosynthesis] leads to coq3
- [CoQ biosynthesis] leads to coq5
- coq3 modifies (coq3, Biotin) (catalysed by rtn4ip1; Found in transgenic mouse model; PMID 37884807)
- usp9 stimulates pycr3 (PMID 39075050)
- pink1 leads to PARK6 (dashed line)
- NADPH binds pycr3 (PMID 39075050)
- prkn leads to PARK2 (dashed line)
- [Urea cycle] leads to Arginine (dashed line)
- [Urea cycle] leads to Ornithine (dashed line)
- Arginine leads to Pyrroline-5- carboxylate (dashed line)
- Pyrroline-5- carboxylate is converted to Proline (catalysed by pycr1b [mitochondria], pycr3; PMID 39075050)
- Proline -- Proline [mitochondria] (PMID 39075050)
- Proline [mitochondria] is converted to Pyrroline-5- carboxylate [mitochondria]
- Pyrroline-5- carboxylate [mitochondria] -- Pyrroline-5- carboxylate (PMID 39075050)
- Ornithine leads to Pyrroline-5- carboxylate (dashed line)
- ppa2 leads to SCFI (dashed line)
- sacs leads to Sacsin deficiency (dashed line)
- txn2 leads to COXPD29 (dashed line)
- tmem126a stimulates oxa1l (PMID 38199007)
- oxa1l stimulates [Inner membrane translocation insertion]
- [TCA cycle] leads to Glutamate (dashed line)
- [TCA cycle] leads to α-Ketoglutarate (dashed line)
- Glutamate leads to Pyrroline-5- carboxylate (dashed line)
- α-Ketoglutarate leads to Glutamate (dashed line)
- usp9 leads to MRX99 (dashed line)
- txnrd2.2 leads to GCCD5 (dashed line)
- vcp leads to IBMPFD1 (dashed line)
- ATAD3A leads to HAYOS (dashed line)
- (ufd1l, nploc4) modifies ufd1l:nploc4:vcp complex (PMID 38891822)
- ufd1l:nploc4:vcp complex leads to Mitophagy regulation
- (ubxn1, SASK1) modifies vcp:ubxn1:SASK1:plek complex (modified by plek; PMID 38891822)
- vcp:ubxn1:SASK1:plek complex modifies (mfn2, MFN1 (mfn1a)) (modified by pink1; Degradation; PMID 38891822)
- micos13 leads to MIC13 (dashed line)
- micos13 leads to COXPD37 (dashed line)
- tmem126a leads to OPA7 (dashed line)
- rtn4ip1 leads to OPA10 (dashed line)
- micu1 leads to MPXPS (dashed line)
- ubxn6 modifies mcl1a (modified by vcp; Degradation; PMID 38891822)
- mcl1a leads to Mitochondrial membrane potential
- vcp modifies march5 (marchf5) (Detachment from mitochondrial outer membrane; PMID 38891822)

Also drawn, without a connecting line: afg3l2; mipep (mipepa); aifm1; pam16; agk; pitrm1; c1qbp; pmpca; CLPB; pmpcb; clpp; sfxn4; dnm1l; dnajc19; spg7; mfn2; pink1; gdap1l1; gfer; timm8a; msto1; prkn; MFF (mffb); hspa9; timm50; opa1; sacs; stat2; hspd1; timmdc1; opa3; BX510654.2; xpnpep3; slc25a46; trak1a; lonp1; yme1l1a; ATAD3A; txn2; micu1; ppa2; micos13; txnrd2.2

Genes and proteins (59): ubxn1, oxa1l, afg3l2, yme1l1a, pycr3, opa3, ufd1l, coq3, aifm1, agk, c1qbp, clpb, clpp, dnajc19, gfer, hspa9, hspd1, BX510654.2, lonp1, mipepa, pam16, pitrm1, pmpca, pmpcb, sfxn4, spg7, timm8a, timm50, timmdc1, xpnpep3, dnm1l, gdap1l1, mffb, stat2, trak1a, mfn2, opa1, slc25a46, msto1, pink1, prkn, sacs, ppa2, txn2, txnrd2.2, micu1, micos13, rtn4ip1, tmem126a, usp9, vcp, coq5, pycr1b, nploc4, plek, mfn1a, ubxn6, mcl1a, marchf5

Metabolites: Arginine (CHEBI:16467), NADPH (CHEBI:16474), Pyrroline-5- carboxylate (CHEBI:17388), Proline (CHEBI:60039), Biotin (CHEBI:15956), Ornithine (CHEBI:18257), Glutamate (CHEBI:14321), α-Ketoglutarate (CHEBI:30915)

Linked pathways: Urea cycle; Inner membrane translocation insertion; CoQ biosynthesis; TCA cycle
Diagram labels: Mitochondrial biogenesis; Mitochondrial degradation; Fission; Protein import, sorting and processing; Filamentous mitochondria; Fragmented mitochondria; Fusion; Motility; Mitochondrial function; Phosphate metabolism; Redox metabolism; Contact site and cristae organization; Calcium uptake
Notes on components:
- NADPH: cofactor to PYCR3
- yme1l1a: Not in Figure, but added in Table 46.35
- pycr3: Active in Cytosol
- xpnpep3: Listed as XNPEP3 in the chapter.
- rtn4ip1: also known as optic atrophy-10 (OPA10); NADPH oxidoreductase, enriched in the mitochondrial matrix of muscle tissues. DOI: https://doi.org/10.1038/s41589-023-01452-w
- rtn4ip1: "COQ3 was the most strongly biotinylated protein by RTN4IP1-TurboID, suggesting a potential involvement of RTN4IP1 in the CoQ production pathway within the mitochondria" DOI: https://doi.org/10.1038/s41589-023-01452-w
- usp9: Ubiquitin-specific peptidase 9 X-linked
- usp9: "Collectively, these findings suggest that USP9x regulates the proline biosynthesis pathway and the proline cycle via PYCR3, which affects PPP and mitochondrial respiration." DOI: https://doi.org/10.1038/s41420-024-02111-2
- coq5: "Given that we identified COQ5 as part of the interactome of RTN4IP1-TurboID, it will be intriguing to further investigate whether RTN4IP1 can assist this reaction of COQ5." DOI: https://doi.org/10.1038/s41589-023-01452-w
- α-Ketoglutarate: aka 2-oxoglutaric acid
- pycr1b: Active in Cytosol
Literature for components:
- Arginine: PMID 39075050
- NADPH: PMID 39075050
- pycr3: PMID 39075050
- Pyrroline-5- carboxylate: PMID 39075050
- Proline: PMID 39075050
- rtn4ip1: PMID 37884807
- coq5: PMID 37884807
- Ornithine: PMID 39075050
- Glutamate: PMID 39075050
- α-Ketoglutarate: PMID 39075050
- pycr1b: PMID 39075050
References:
- Blau, Nenad et al. (2014) Physician's Guidee to the Diagnosis, Treatment, and Follow-Up of Inherited Metabolic Diseases' Springer-Verlag Berlin Heidelberg Ed.4. ISBN 9783642403361
- Poerschke S et al. (2024) Identification of TMEM126A as OXA1L-interacting protein reveals cotranslational quality control in mitochondria. Mol Cell. PMID 38199007
- (2024) Mitochondrial matrix RTN4IP1/OPA10 is an oxidoreductase for coenzyme Q synthesis Nat Chem Biol. PMID 37884807
- Pontifex CS et al. (2024) Valosin-Containing Protein (VCP): A Review of Its Diverse Molecular Functions and Clinical Phenotypes. Int J Mol Sci. PMID 38891822
- Park I et al. (2024) Mitochondrial matrix RTN4IP1/OPA10 is an oxidoreductase for coenzyme Q synthesis. Nat Chem Biol. PMID 37884807
- Becirovic T et al. (2024) Deubiquitinase USP9x regulates the proline biosynthesis pathway in non-small cell lung cancer. Cell Death Discov. PMID 39075050